Organism: Hordeum vulgare
Source: MapMan bin assignment (PLAZA 5.0)

Factor (1):
Horvu_MOREX_4H01G028000

Factor (1):
Horvu_MOREX_6H01G240900

Factor (2):
Horvu_MOREX_1H01G176000, Horvu_MOREX_3H01G138900

MapMan bin: Carbohydrate metabolism > starch metabolism > granule initiation
Identifier: 3.2.1
Parent bin: Carbohydrate metabolism > starch metabolism
Child terms with annotated genes: Carbohydrate metabolism > starch metabolism > granule initiation > initiation factor (PTST2) (1); Carbohydrate metabolism > starch metabolism > granule initiation > initiation factor (MRC/PII1) (1); Carbohydrate metabolism > starch metabolism > granule initiation > initiation factor (MFP1) (2)
